Urea degradation in Caballeronia zhejiangensis

Class: Nitrogen metabolism. Proteins placed by automatic annotation (unreviewed entries).

Sub-pathway: CO(2) and NH(3) from urea (urease route)
Step 1 of 1: urease (EC 3.5.1.5). Genes: ureA (BG60_10375, A0A656QFY9), ureB (BG60_10380, A0A656QG02), ureC (BG60_10385, A0A656QJK6)
  urea + 2 H2O + H(+) = hydrogencarbonate + 2 NH4(+) [RHEA:20557]
